Organism: Rattus norvegicus (translated from human by orthology)
Evidence: text mining, prediction, high-throughput screens or automatic expansion of pathway diagrams; not curated as such by hand

Text-mined or predicted regulation:
- A6IGA8 acts on [this gene product] [REACH, Sparser; PMID 12064480, 12956723]
- Gria1 (Glutamate receptor 1) acts on [this gene product] [REACH; PMID 22346744, 23786641]
- A0A8I6ACI7 acts on [this gene product] [Sparser; PMID 28257887]
- A0A8I6GCP2 acts on [this gene product] [NetworKIN; PMID 17570479]
- A6I3C7 acts on [this gene product] [REACH; PMID 11478427]
- A6KB08 acts on [this gene product] [RLIMS-P; PMID 18044203]
- Anxa1 acts on [this gene product] [REACH; PMID 28881851]
- Aopep acts on [this gene product] [Sparser; PMID 28257887]
- Cnr1 (Cannabinoid receptor 1) acts on [this gene product] [REACH; PMID 18991950]
- D4A5V8 acts on [this gene product] [NetworKIN; PMID 17570479]
- F7FJ32 acts on [this gene product] [NetworKIN; PMID 17570479]
- Gsk3b acts on [this gene product] [NetworKIN; PMID 17570479]
- Hcrt (Hypocretin neuropeptide precursor) acts on [this gene product] [Sparser; PMID 28257887]
- Htr4 acts on [this gene product] [REACH; PMID 21927600]
- Htr6 (5-hydroxytryptamine receptor 6) acts on [this gene product] [REACH; PMID 20236221]
- Krt1 acts on [this gene product] [RLIMS-P; PMID 9461512]
- Mapk8 acts on [this gene product] [NetworKIN; PMID 17570479]
- Mc4r (Melanocortin receptor 4) acts on [this gene product] [REACH; PMID 22342812]
- Prkcb (Protein kinase C beta type) acts on [this gene product] [NetworKIN; PMID 17570479]
- Pts acts on [this gene product] [Sparser; PMID 19538708]
- A0A8I6A7Z0 induces transcription of [this gene product] [GEREDB; PMID 16026464]
- Hoxb7 (Homeobox protein Hox-B7) induces transcription of [this gene product] [ExTRI; PMID 22593050]
- Transcription factors without a cited paper, each regulates transcription of [this gene product]: A0A8I5ZMQ8 [ENCODE-proximal, PAZAR, DoRothEA confidence D]; Foxp1, Hnf4a, Mitf [PAZAR, DoRothEA confidence D]; Klf5 [ReMap, DoRothEA confidence D]
- Phosphorylation at Thr34 by Gria1 [REACH; PMID 22346744, 23786641]; A6IGA8 [REACH, Sparser; PMID 12064480, 12956723]; Cdk5 [RLIMS-P, Reactome; PMID 16040813]; Cdk2 [KEA; PMID 17570479]; [this gene product] [REACH, Reactome; PMID 21811441]; Htr4 [REACH; PMID 21927600]; Htr6 [REACH; PMID 20236221]; Mc4r [REACH; PMID 22342812]; Ppp2ca [REACH; PMID 21811441]; Ppp2cal1 [REACH; PMID 21811441]; Cnr1 [REACH; PMID 18991950]; A6I3C7 [REACH; PMID 11478427]; A6KB08 [RLIMS-P; PMID 18044203]; Aopep [Sparser; PMID 28257887]; A0A8I6ACI7 [Sparser; PMID 28257887]; Pts [Sparser; PMID 19538708]; Gsk3b [KEA; PMID 17570479]; D4A5V8 [KEA; PMID 17570479]; F7FJ32 [KEA; PMID 17570479]; Prkacb [Reactome]
- Phosphorylation at Ser42 by A0A8I6GCP2 [KEA; PMID 17570479]; Prkcb [KEA; PMID 17570479]
- Phosphorylation at Thr75 by Cdk5r1 [Sparser; PMID 11050161, 12956723, 20156529, 22952905, 26488498, 26979514, 28881851]; A6IGA8 [REACH; PMID 12956723]; Aopep [Sparser; PMID 28257887]; A0A8I6ACI7 [Sparser; PMID 28257887]; Anxa1 [REACH; PMID 28881851]; Hcrt [Sparser; PMID 28257887]; Gsk3b [KEA; PMID 17570479]; Mapk8 [KEA; PMID 17570479]; Prkaca [Reactome]; Prkacb [Reactome]
- Phosphorylation at Ser102 by Prkaca [Reactome]; Cdk5 [Reactome]; Prkacb [Reactome]; [this gene product] [Reactome]
- Phosphorylation at Ser137 by Cdk5 [REACH, Reactome; PMID 20169176]; Krt1 [RLIMS-P; PMID 9461512]; Prkaca [Reactome]; Prkacb [Reactome]; [this gene product] [Reactome]

Target: Ppp1r1b
Identifier: Q6J4I0
Protein name: Protein phosphatase 1 regulatory subunit 1B